MapMan bin: Protein homeostasis > ubiquitin-proteasome system > ubiquitin-fold protein conjugation > Cullin-based ubiquitylation complexes > CUL4-DDB1 E3 ubiquitin ligase complexes > substrate adaptor activities > substrate adaptor (OZS3)
Species: Quercus lobata
Database: MapMan bin assignment (PLAZA 5.0)
Identifier: 19.2.2.8.3.4.1
Parent bin: Protein homeostasis > ubiquitin-proteasome system > ubiquitin-fold protein conjugation > Cullin-based ubiquitylation complexes > CUL4-DDB1 E3 ubiquitin ligase complexes > substrate adaptor activities

Genes assigned to this bin (1):
- LOC115960643 (Transducin/WD40 repeat-like superfamily protein)
